One subsystem of AGORA2 Dorea formicigenerans ERR1022384, a genome-scale metabolic model of Dorea formicigenerans ERR1022384, version 2.01: 177 reactions and 21 genes (part 2 of 2).

reaction | equation | compartment | EC | gene rule | PMID
anteisoheptadecanoyl-CDPdiacylglycerol-serine O-phosphatidyltransferase | CDP-1,2-dianteisoheptadecanoylglycerol (14-methyl-hexadecanoyl, anteiso-C17) + L-serine => CMP + proton + Phosphatidylserine (14-methyl-hexadecanoyl, anteiso-C17) | cytosol | 2.7.8.8 | ERR1022384.contigs.RAST.CDS.1385 | -
anteisoheptadecanoyl-phosphatidylserine decarboxylase | proton + Phosphatidylserine (14-methyl-hexadecanoyl, anteiso-C17) => Carbon dioxide + Phosphatidylethanolamine (14-methyl-hexadecanoyl, anteiso-C17) | cytosol | 4.1.1.65 | ERR1022384.contigs.RAST.CDS.1386 | -
isotetradecanoyl-glycerol-3-phosphate O-acyltransferase | Glycerol 3-phosphate + proton + fa1coa,Iso-C14:0 CoA Isotetradecanoyl-CoA => 1-isotetradecanoyl-sn-glycerol 3-phosphate (12-methyl-tridecanoyl, iso-C14) + Coenzyme A | cytosol | 2.3.1.15 | ERR1022384.contigs.RAST.CDS.2984 and ERR1022384.contigs.RAST.CDS.2828 | -
isotetradecanoyl-1-acylglycerol-3-phosphate O-acyltransferase | 1-isotetradecanoyl-sn-glycerol 3-phosphate (12-methyl-tridecanoyl, iso-C14) + fa1coa,Iso-C14:0 CoA Isotetradecanoyl-CoA => Coenzyme A + proton + 1,2-diisotetradecanoyl-sn-glycerol 3-phosphate (12-methyl-tridecanoyl, iso-C14) | cytosol | 2.3.1.51 | ERR1022384.contigs.RAST.CDS.1783 or ERR1022384.contigs.RAST.CDS.1019 | -
isotetradecanoyl-phosphatidate cytidylyltransferase | CTP + proton + 1,2-diisotetradecanoyl-sn-glycerol 3-phosphate (12-methyl-tridecanoyl, iso-C14) => CDP-1,2-diisotetradecanoylglycerol (12-methyl-tridecanoyl, iso-C14) + Diphosphate | cytosol | 2.7.7.41 | ERR1022384.contigs.RAST.CDS.1598 | -
isotetradecanoyl-CDPdiacylglycerolsn-glycerol-3-phosphate 3-phosphatidyltransferase | CDP-1,2-diisotetradecanoylglycerol (12-methyl-tridecanoyl, iso-C14) + Glycerol 3-phosphate => CMP + proton + Phosphatidylglycerophosphate (12-methyltridecanoyl, iso-C14) | cytosol | 2.7.8.5 | ERR1022384.contigs.RAST.CDS.1086 or ERR1022384.contigs.RAST.CDS.2846 | -
isotetradecanoyl-Phosphatidylglycerophosphate phosphohydrolase | Water + Phosphatidylglycerophosphate (12-methyltridecanoyl, iso-C14) => Phosphatidylglycerol (12-methyltridecanoyl, iso-C14) + hydrogenphosphate | cytosol | 3.1.3.27 | ERR1022384.contigs.RAST.CDS.1441 | -
isotetradecanoyl-CDPdiacylglycerol-serine O-phosphatidyltransferase | CDP-1,2-diisotetradecanoylglycerol (12-methyl-tridecanoyl, iso-C14) + L-serine => CMP + proton + Phosphatidylserine (12-methyl-tridecanoyl, iso-C14) | cytosol | 2.7.8.8 | ERR1022384.contigs.RAST.CDS.1385 | -
isotetradecanoyl-phosphatidylserine decarboxylase | proton + Phosphatidylserine (12-methyl-tridecanoyl, iso-C14) => Carbon dioxide + Phosphatidylethanolamine (12-methyl-tridecanoyl, iso-C14) | cytosol | 4.1.1.65 | ERR1022384.contigs.RAST.CDS.1386 | -
isopentadecanoyl-glycerol-3-phosphate O-acyltransferase | Glycerol 3-phosphate + proton + fa3coa,Iso-C15:0 CoA Isopentadecanoyl-CoA => 1-isopentadecanoyl-sn-glycerol 3-phosphate (13-methyl-tetradecanoyl, iso-C15) + Coenzyme A | cytosol | 2.3.1.15 | ERR1022384.contigs.RAST.CDS.2984 and ERR1022384.contigs.RAST.CDS.2828 | -
isopentadecanoyl-1-acylglycerol-3-phosphate O-acyltransferase | 1-isopentadecanoyl-sn-glycerol 3-phosphate (13-methyl-tetradecanoyl, iso-C15) + fa3coa,Iso-C15:0 CoA Isopentadecanoyl-CoA => Coenzyme A + proton + 1,2-diisopentadecanoyl-sn-glycerol 3-phosphate (13-methyl-tetradecanoyl, iso-C15) | cytosol | 2.3.1.51 | ERR1022384.contigs.RAST.CDS.1019 or ERR1022384.contigs.RAST.CDS.1783 | -
isopentadecanoyl-phosphatidate cytidylyltransferase | CTP + proton + 1,2-diisopentadecanoyl-sn-glycerol 3-phosphate (13-methyl-tetradecanoyl, iso-C15) => CDP-1,2-diisopentadecanoylglycerol (13-methyl-tetradecanoyl, iso-C15) + Diphosphate | cytosol | 2.7.7.41 | ERR1022384.contigs.RAST.CDS.1598 | -
isopentadecanoyl-CDPdiacylglycerolsn-glycerol-3-phosphate 3-phosphatidyltransferase | CDP-1,2-diisopentadecanoylglycerol (13-methyl-tetradecanoyl, iso-C15) + Glycerol 3-phosphate => CMP + proton + Phosphatidylglycerophosphate (13-methyltetradecanoyl, iso-C15) | cytosol | 2.7.8.5 | ERR1022384.contigs.RAST.CDS.1086 or ERR1022384.contigs.RAST.CDS.2846 | -
isopentadecanoyl-Phosphatidylglycerophosphate phosphohydrolase | Water + Phosphatidylglycerophosphate (13-methyltetradecanoyl, iso-C15) => Phosphatidylglycerol (13-methyltetradecanoyl, iso-C15) + hydrogenphosphate | cytosol | 3.1.3.27 | ERR1022384.contigs.RAST.CDS.1441 | -
isopentadecanoyl-CDPdiacylglycerol-serine O-phosphatidyltransferase | CDP-1,2-diisopentadecanoylglycerol (13-methyl-tetradecanoyl, iso-C15) + L-serine => CMP + proton + Phosphatidylserine (13-methyl-tetradecanoyl, iso-C15) | cytosol | 2.7.8.8 | ERR1022384.contigs.RAST.CDS.1385 | -
isopentadecanoyl-phosphatidylserine decarboxylase | proton + Phosphatidylserine (13-methyl-tetradecanoyl, iso-C15) => Carbon dioxide + Phosphatidylethanolamine (13-methyl-tetradecanoyl, iso-C15) | cytosol | 4.1.1.65 | ERR1022384.contigs.RAST.CDS.1386 | -
isohexadecanoyl-glycerol-3-phosphate O-acyltransferase | Glycerol 3-phosphate + proton + fa6coa,Iso-C16:0 CoA Isohexadecanoyl-CoA => 1-isohexadecanoyl-sn-glycerol 3-phosphate (14-methyl-pentadecanoyl, iso-C16) + Coenzyme A | cytosol | 2.3.1.15 | ERR1022384.contigs.RAST.CDS.2828 and ERR1022384.contigs.RAST.CDS.2984 | -
isohexadecanoyl-1-acylglycerol-3-phosphate O-acyltransferase | 1-isohexadecanoyl-sn-glycerol 3-phosphate (14-methyl-pentadecanoyl, iso-C16) + fa6coa,Iso-C16:0 CoA Isohexadecanoyl-CoA => Coenzyme A + proton + 1,2-diisohexadecanoyl-sn-glycerol 3-phosphate (14-methyl-pentadecanoyl, iso-C16) | cytosol | 2.3.1.51 | ERR1022384.contigs.RAST.CDS.1019 or ERR1022384.contigs.RAST.CDS.1783 | -
isohexadecanoyl-phosphatidate cytidylyltransferase | CTP + proton + 1,2-diisohexadecanoyl-sn-glycerol 3-phosphate (14-methyl-pentadecanoyl, iso-C16) => CDP-1,2-diisohexadecanoylglycerol (14-methyl-pentadecanoyl, iso-C16) + Diphosphate | cytosol | 2.7.7.41 | ERR1022384.contigs.RAST.CDS.1598 | -
isohexadecanoyl-CDPdiacylglycerolsn-glycerol-3-phosphate 3-phosphatidyltransferase | CDP-1,2-diisohexadecanoylglycerol (14-methyl-pentadecanoyl, iso-C16) + Glycerol 3-phosphate => CMP + proton + Phosphatidylglycerophosphate (14-methylpentadecanoyl, iso-C16) | cytosol | 2.7.8.5 | ERR1022384.contigs.RAST.CDS.1086 or ERR1022384.contigs.RAST.CDS.2846 | -
isohexadecanoyl-Phosphatidylglycerophosphate phosphohydrolase | Water + Phosphatidylglycerophosphate (14-methylpentadecanoyl, iso-C16) => Phosphatidylglycerol (14-methylpentadecanoyl, iso-C16) + hydrogenphosphate | cytosol | 3.1.3.27 | ERR1022384.contigs.RAST.CDS.1441 | -
isohexadecanoyl-CDPdiacylglycerol-serine O-phosphatidyltransferase | CDP-1,2-diisohexadecanoylglycerol (14-methyl-pentadecanoyl, iso-C16) + L-serine => CMP + proton + Phosphatidylserine (14-methyl-pentadecanoyl, iso-C16) | cytosol | 2.7.8.8 | ERR1022384.contigs.RAST.CDS.1385 | -
isohexadecanoyl-phosphatidylserine decarboxylase | proton + Phosphatidylserine (14-methyl-pentadecanoyl, iso-C16) => Carbon dioxide + Phosphatidylethanolamine (14-methyl-pentadecanoyl, iso-C16) | cytosol | 4.1.1.65 | ERR1022384.contigs.RAST.CDS.1386 | -
isoheptadecanoyl-glycerol-3-phosphate O-acyltransferase | Glycerol 3-phosphate + fa11coa, Iso-C17:0 CoA Isoheptadecanoyl-CoA => 1-isoheptadecanoyl-sn-glycerol 3-phosphate (15-methyl-hexadecanoyl, iso-C17) + Coenzyme A | cytosol | 2.3.1.15 | ERR1022384.contigs.RAST.CDS.2828 and ERR1022384.contigs.RAST.CDS.2984 | -
isoheptadecanoyl-1-acylglycerol-3-phosphate O-acyltransferase | 1-isoheptadecanoyl-sn-glycerol 3-phosphate (15-methyl-hexadecanoyl, iso-C17) + fa11coa, Iso-C17:0 CoA Isoheptadecanoyl-CoA => Coenzyme A + 1,2-diisoheptadecanoyl-sn-glycerol 3-phosphate (15-methyl-hexadecanoyl, iso-C17) | cytosol | 2.3.1.51 | ERR1022384.contigs.RAST.CDS.1783 or ERR1022384.contigs.RAST.CDS.1019 | -
isoheptadecanoyl-phosphatidate cytidylyltransferase | CTP + proton + 1,2-diisoheptadecanoyl-sn-glycerol 3-phosphate (15-methyl-hexadecanoyl, iso-C17) => CDP-1,2-diisoheptadecanoylglycerol (15-methyl-hexadecanoyl, iso-C17) + Diphosphate | cytosol | 2.7.7.41 | ERR1022384.contigs.RAST.CDS.1598 | -
isoheptadecanoyl-CDPdiacylglycerolsn-glycerol-3-phosphate 3-phosphatidyltransferase | CDP-1,2-diisoheptadecanoylglycerol (15-methyl-hexadecanoyl, iso-C17) + Glycerol 3-phosphate => CMP + proton + Phosphatidylglycerophosphate (15-methyl-hexadecanoyl, iso-C17) | cytosol | 2.7.8.5 | ERR1022384.contigs.RAST.CDS.2846 or ERR1022384.contigs.RAST.CDS.1086 | -
isoheptadecanoyl-Phosphatidylglycerophosphate phosphohydrolase | Water + Phosphatidylglycerophosphate (15-methyl-hexadecanoyl, iso-C17) => Phosphatidylglycerol (15-methyl-hexadecanoyl, iso-C17) + hydrogenphosphate | cytosol | 3.1.3.27 | ERR1022384.contigs.RAST.CDS.1441 | -
isoheptadecanoyl-CDPdiacylglycerol-serine O-phosphatidyltransferase | CDP-1,2-diisoheptadecanoylglycerol (15-methyl-hexadecanoyl, iso-C17) + L-serine => CMP + proton + Phosphatidylserine (15-methyl-hexadecanoyl, iso-C17) | cytosol | 2.7.8.8 | ERR1022384.contigs.RAST.CDS.1385 | -
isoheptadecanoyl-phosphatidylserine decarboxylase | proton + Phosphatidylserine (15-methyl-hexadecanoyl, iso-C17) => Carbon dioxide + Phosphatidylethanolamine (15-methyl-hexadecanoyl, iso-C17) | cytosol | 4.1.1.65 | ERR1022384.contigs.RAST.CDS.1386 | -
glycerol-3-phosphate cytidylyltransferase | CTP + Glycerol 3-phosphate + proton => CDPglycerol + Diphosphate | cytosol | 2.7.7.39 | - | -
Glycerol-3-Phosphate Dehydrogenase (NAD) | Glycerol 3-phosphate + Nicotinamide adenine dinucleotide <=> Dihydroxyacetone phosphate + proton + Nicotinamide adenine dinucleotide - reduced | cytosol | 1.1.1.94 | ERR1022384.contigs.RAST.CDS.2829 | -
glycerol-3-phosphate dehydrogenase (NADP) | Glycerol 3-phosphate + Nicotinamide adenine dinucleotide phosphate => Dihydroxyacetone phosphate + proton + Nicotinamide adenine dinucleotide phosphate - reduced | cytosol | 1.1.1.94 | ERR1022384.contigs.RAST.CDS.2829 | -
Phosphatidylserine syntase (n-C14:0) | CDP-1,2-ditetradecanoylglycerol + L-serine => CMP + proton + phosphatidylserine (ditetradecanoyl, n-C14:0) | cytosol | 2.7.8.8 | ERR1022384.contigs.RAST.CDS.1385 | -
Phosphatidylserine decarboxylase (n-C14:0) | proton + phosphatidylserine (ditetradecanoyl, n-C14:0) => Carbon dioxide + phosphatidylethanolamine (ditetradecanoyl, n-C14:0) | cytosol | 4.1.1.65 | ERR1022384.contigs.RAST.CDS.1386 | -
diacylglycerol kinase (n-C12:0) | 1,2-Diacyl-sn-glycerol (didodecanoyl, n-C12:0) + ATP => ADP + proton + 1,2-didodecanoyl-sn-glycerol 3-phosphate | cytosol | 2.7.1.107 | ERR1022384.contigs.RAST.CDS.1376 | -
diacylglycerol kinase (n-C14:0) | 1,2-Diacyl-sn-glycerol (ditetradecanoyl, n-C14:0) + ATP => ADP + proton + 1,2-ditetradecanoyl-sn-glycerol 3-phosphate | cytosol | 2.7.1.107 | ERR1022384.contigs.RAST.CDS.1376 | -
diacylglycerol kinase (n-C14:1) | 1,2-Diacyl-sn-glycerol (ditetradec-7-enoyl, n-C14:1) + ATP => ADP + proton + 1,2-ditetradec-7-enoyl-sn-glycerol 3-phosphate | cytosol | 2.7.1.107 | ERR1022384.contigs.RAST.CDS.1376 | -
diacylglycerol kinase (n-C16:0) | 1,2-Diacyl-sn-glycerol (dihexadecanoyl, n-C16:0) + ATP => ADP + proton + 1,2-dihexadecanoyl-sn-glycerol 3-phosphate | cytosol | 2.7.1.107 | ERR1022384.contigs.RAST.CDS.1376 | -
diacylglycerol kinase (n-C16:1) | 1,2-Diacyl-sn-glycerol (dihexadec-9-enoyl, n-C16:1) + ATP => ADP + proton + 1,2-dihexadec-9-enoyl-sn-glycerol 3-phosphate | cytosol | 2.7.1.107 | ERR1022384.contigs.RAST.CDS.1376 | -
diacylglycerol kinase (n-C18:0) | 1,2-Diacyl-sn-glycerol (dioctadecanoyl, n-C18:0) + ATP => ADP + proton + 1,2-dioctadecanoyl-sn-glycerol 3-phosphate | cytosol | 2.7.1.107 | ERR1022384.contigs.RAST.CDS.1376 | -
diacylglycerol kinase (n-C18:1) | 1,2-Diacyl-sn-glycerol (dioctadec-11-enoyl, n-C18:1) + ATP => ADP + proton + 1,2-dioctadec-11-enoyl-sn-glycerol 3-phosphate | cytosol | 2.7.1.107 | ERR1022384.contigs.RAST.CDS.1376 | -
Glycerophosphodiester Phosphodiesterase (Glycerophosphocholine) | sn-Glycero-3-phosphocholine + Water => Choline + Glycerol 3-phosphate + proton | cytosol | 3.1.4.2, 3.1.4.46 | ERR1022384.contigs.RAST.CDS.526 or ERR1022384.contigs.RAST.CDS.38 | -
anteisoheptadecanoyl-Diacylglycerol kinase | 1,2-Dianteisoheptadecanoyl-sn-glycerol + ATP => ADP + proton + 1,2-dianteisoheptadecanoyl-sn-glycerol 3-phosphate (14-methyl-hexadecanoyl, anteiso-C17) | cytosol | 2.7.1.107 | ERR1022384.contigs.RAST.CDS.1376 | -
anteisopentadecanoyl-Diacylglycerol kinase | 1,2-Dianteisopentadecanoyl-sn-glycerol + ATP => ADP + proton + 1,2-dianteisopentadecanoyl-sn-glycerol 3-phosphate (12-methyl-tetradecanoyl, anteiso-C15) | cytosol | 2.7.1.107 | ERR1022384.contigs.RAST.CDS.1376 | -
isoheptadecanoyl-Diacylglycerol kinase | 1,2-Diisoheptadecanoyl-sn-glycerol + ATP => ADP + proton + 1,2-diisoheptadecanoyl-sn-glycerol 3-phosphate (15-methyl-hexadecanoyl, iso-C17) | cytosol | 2.7.1.107 | ERR1022384.contigs.RAST.CDS.1376 | -
isohexadecanoyl-Diacylglycerol kinase | 1,2-Diisohexadecanoyl-sn-glycerol + ATP => ADP + proton + 1,2-diisohexadecanoyl-sn-glycerol 3-phosphate (14-methyl-pentadecanoyl, iso-C16) | cytosol | 2.7.1.107 | ERR1022384.contigs.RAST.CDS.1376 | -
isopentadecanoyl-Diacylglycerol kinase | 1,2-Diisopentadecanoyl-sn-glycerol + ATP => ADP + proton + 1,2-diisopentadecanoyl-sn-glycerol 3-phosphate (13-methyl-tetradecanoyl, iso-C15) | cytosol | 2.7.1.107 | ERR1022384.contigs.RAST.CDS.1376 | -
isotetradecanoyl-Diacylglycerol kinase | 1,2-Diisotetradecanoyl-sn-glycerol + ATP => ADP + proton + 1,2-diisotetradecanoyl-sn-glycerol 3-phosphate (12-methyl-tridecanoyl, iso-C14) | cytosol | 2.7.1.107 | ERR1022384.contigs.RAST.CDS.1376 | -
Lysophospholipase L1 (2-acylglycerophosphoethanolamine, n-C12:0) | 1-Acyl-sn-glycero-3-phosphoethanolamine (n-C12:0) + Water => laurate + sn-Glycero-3-phosphoethanolamine + proton | cytosol | 3.1.1.5 | ERR1022384.contigs.RAST.CDS.1653 or ERR1022384.contigs.RAST.CDS.194 | -
Glycerophosphodiester phosphodiesterase (Glycerophosphoethanolamine) | sn-Glycero-3-phosphoethanolamine + Water => Ethanolamine + Glycerol 3-phosphate + proton | cytosol | 3.1.4.46 | ERR1022384.contigs.RAST.CDS.526 or ERR1022384.contigs.RAST.CDS.38 | -
Lysophospholipase L1 (2-acylglycerophosphoethanolamine, n-C14:0) | 1-Acyl-sn-glycero-3-phosphoethanolamine (n-C14:0) + Water => sn-Glycero-3-phosphoethanolamine + proton + tetradecanoate (n-C14:0) | cytosol | 3.1.1.5 | ERR1022384.contigs.RAST.CDS.194 or ERR1022384.contigs.RAST.CDS.1653 | -
Lysophospholipase L1 (2-acylglycerophosphoethanolamine, n-C14:1) | 1-Acyl-sn-glycero-3-phosphoethanolamine (n-C14:1) + Water => sn-Glycero-3-phosphoethanolamine + proton + tetradecenoate (n-C14:1) | cytosol | 3.1.1.5 | ERR1022384.contigs.RAST.CDS.194 or ERR1022384.contigs.RAST.CDS.1653 | -
Lysophospholipase L1 (2-acylglycerophosphoethanolamine, n-C16:0) | 1-Acyl-sn-glycero-3-phosphoethanolamine (n-C16:0) + Water => sn-Glycero-3-phosphoethanolamine + proton + Hexadecanoate (n-C16:0) | cytosol | 3.1.1.5 | ERR1022384.contigs.RAST.CDS.1653 or ERR1022384.contigs.RAST.CDS.194 | -
Lysophospholipase L1 (2-acylglycerophosphoethanolamine, n-C16:1) | 1-Acyl-sn-glycero-3-phosphoethanolamine (n-C16:1) + Water => sn-Glycero-3-phosphoethanolamine + proton + Hexadecenoate (n-C16:1) | cytosol | 3.1.1.5 | ERR1022384.contigs.RAST.CDS.194 or ERR1022384.contigs.RAST.CDS.1653 | -
Lysophospholipase L1 (2-acylglycerophosphoethanolamine, n-C18:0) | 1-Acyl-sn-glycero-3-phosphoethanolamine (n-C18:0) + Water => sn-Glycero-3-phosphoethanolamine + proton + octadecanoate (n-C18:0) | cytosol | 3.1.1.5 | ERR1022384.contigs.RAST.CDS.194 or ERR1022384.contigs.RAST.CDS.1653 | -
Lysophospholipase L1 (2-acylglycerophosphoethanolamine, n-C18:1) | 1-Acyl-sn-glycero-3-phosphoethanolamine (n-C18:1) + Water => sn-Glycero-3-phosphoethanolamine + proton + octadecenoate (n-C18:1) | cytosol | 3.1.1.5 | ERR1022384.contigs.RAST.CDS.1653 or ERR1022384.contigs.RAST.CDS.194 | -
Lysophospholipase L1 (2-acylglycerophosphoglycerol, n-C12:0) | 1-Acyl-sn-glycero-3-phosphoglycerol (n-C12:0) + Water => laurate + Glycerophosphoglycerol + proton | cytosol | 3.1.1.5 | ERR1022384.contigs.RAST.CDS.194 or ERR1022384.contigs.RAST.CDS.1653 | -
Glycerophosphodiester phosphodiesterase (Glycerophosphoglycerol) | Glycerophosphoglycerol + Water => Glycerol 3-phosphate + Glycerol + proton | cytosol | 3.1.4.46 | ERR1022384.contigs.RAST.CDS.38 or ERR1022384.contigs.RAST.CDS.526 | -
Lysophospholipase L1 (2-acylglycerophosphoglycerol, n-C14:0) | 1-Acyl-sn-glycero-3-phosphoglycerol (n-C14:0) + Water => Glycerophosphoglycerol + proton + tetradecanoate (n-C14:0) | cytosol | 3.1.1.5 | ERR1022384.contigs.RAST.CDS.194 or ERR1022384.contigs.RAST.CDS.1653 | -
Lysophospholipase L1 (2-acylglycerophosphoglycerol, n-C14:1) | 1-Acyl-sn-glycero-3-phosphoglycerol (n-C14:1) + Water => Glycerophosphoglycerol + proton + tetradecenoate (n-C14:1) | cytosol | 3.1.1.5 | ERR1022384.contigs.RAST.CDS.194 or ERR1022384.contigs.RAST.CDS.1653 | -
Lysophospholipase L1 (2-acylglycerophosphoglycerol, n-C16:0) | 1-Acyl-sn-glycero-3-phosphoglycerol (n-C16:0) + Water => Glycerophosphoglycerol + proton + Hexadecanoate (n-C16:0) | cytosol | 3.1.1.5 | ERR1022384.contigs.RAST.CDS.194 or ERR1022384.contigs.RAST.CDS.1653 | -
Lysophospholipase L1 (2-acylglycerophosphoglycerol, n-C16:1) | 1-Acyl-sn-glycero-3-phosphoglycerol (n-C16:1) + Water => Glycerophosphoglycerol + proton + Hexadecenoate (n-C16:1) | cytosol | 3.1.1.5 | ERR1022384.contigs.RAST.CDS.1653 or ERR1022384.contigs.RAST.CDS.194 | -
Lysophospholipase L1 (2-acylglycerophosphoglycerol, n-C18:0) | 1-Acyl-sn-glycero-3-phosphoglycerol (n-C18:0) + Water => Glycerophosphoglycerol + proton + octadecanoate (n-C18:0) | cytosol | 3.1.1.5 | ERR1022384.contigs.RAST.CDS.194 or ERR1022384.contigs.RAST.CDS.1653 | -
Lysophospholipase L1 (2-acylglycerophosphoglycerol, n-C18:1) | 1-Acyl-sn-glycero-3-phosphoglycerol (n-C18:1) + Water => Glycerophosphoglycerol + proton + octadecenoate (n-C18:1) | cytosol | 3.1.1.5 | ERR1022384.contigs.RAST.CDS.1653 or ERR1022384.contigs.RAST.CDS.194 | -
Lysophospholipase L2 (2-acylglycerophosphotidate, n-C12:0) | 2-dodecanoyl-sn-glycerol 3-phosphate + Water => laurate + Glycerol 3-phosphate + 2 proton | cytosol | 3.1.1.5 | ERR1022384.contigs.RAST.CDS.1653 or ERR1022384.contigs.RAST.CDS.194 | -
Lysophospholipase L2 (2-acylglycerophosphotidate, n-C14:0) | 2-tetradecanoyl-sn-glycerol 3-phosphate + Water => Glycerol 3-phosphate + 2 proton + tetradecanoate (n-C14:0) | cytosol | 3.1.1.5 | ERR1022384.contigs.RAST.CDS.194 or ERR1022384.contigs.RAST.CDS.1653 | -
Lysophospholipase L2 (2-acylglycerophosphotidate, n-C14:1) | 2-tetradec-7-enoyl-sn-glycerol 3-phosphate + Water => Glycerol 3-phosphate + 2 proton + tetradecenoate (n-C14:1) | cytosol | 3.1.1.5 | ERR1022384.contigs.RAST.CDS.194 or ERR1022384.contigs.RAST.CDS.1653 | -
Lysophospholipase L2 (2-acylglycerophosphotidate, n-C16:0) | 2-hexadecanoyl-sn-glycerol 3-phosphate + Water => Glycerol 3-phosphate + 2 proton + Hexadecanoate (n-C16:0) | cytosol | 3.1.1.5 | ERR1022384.contigs.RAST.CDS.1653 or ERR1022384.contigs.RAST.CDS.194 | -
Lysophospholipase L2 (2-acylglycerophosphotidate, n-C16:1) | 2-hexadec-9-enoyl-sn-glycerol 3-phosphate + Water => Glycerol 3-phosphate + 2 proton + Hexadecenoate (n-C16:1) | cytosol | 3.1.1.5 | ERR1022384.contigs.RAST.CDS.194 or ERR1022384.contigs.RAST.CDS.1653 | -
Lysophospholipase L2 (2-acylglycerophosphotidate, n-C18:0) | 2-octadecanoyl-sn-glycerol 3-phosphate + Water => Glycerol 3-phosphate + 2 proton + octadecanoate (n-C18:0) | cytosol | 3.1.1.5 | ERR1022384.contigs.RAST.CDS.194 or ERR1022384.contigs.RAST.CDS.1653 | -
Lysophospholipase L2 (2-acylglycerophosphotidate, n-C18:1) | 2-octadec-11-enoyl-sn-glycerol 3-phosphate + Water => Glycerol 3-phosphate + 2 proton + octadecenoate (n-C18:1) | cytosol | 3.1.1.5 | ERR1022384.contigs.RAST.CDS.194 or ERR1022384.contigs.RAST.CDS.1653 | -
Lysophospholipase L2 (2-acylglycerophosphoethanolamine, n-C12:0) | 2-Acyl-sn-glycero-3-phosphoethanolamine (n-C12:0) + Water => laurate + sn-Glycero-3-phosphoethanolamine + proton | cytosol | 3.1.1.5 | ERR1022384.contigs.RAST.CDS.1653 or ERR1022384.contigs.RAST.CDS.194 | -
Lysophospholipase L2 (2-acylglycerophosphoethanolamine, n-C14:0) | 2-Acyl-sn-glycero-3-phosphoethanolamine (n-C14:0) + Water => sn-Glycero-3-phosphoethanolamine + proton + tetradecanoate (n-C14:0) | cytosol | 3.1.1.5 | ERR1022384.contigs.RAST.CDS.1653 or ERR1022384.contigs.RAST.CDS.194 | -
Lysophospholipase L2 (2-acylglycerophosphoethanolamine, n-C14:1) | 2-Acyl-sn-glycero-3-phosphoethanolamine (n-C14:1) + Water => sn-Glycero-3-phosphoethanolamine + proton + tetradecenoate (n-C14:1) | cytosol | 3.1.1.5 | ERR1022384.contigs.RAST.CDS.194 or ERR1022384.contigs.RAST.CDS.1653 | -
Lysophospholipase L2 (2-acylglycerophosphoethanolamine, n-C16:0) | 2-Acyl-sn-glycero-3-phosphoethanolamine (n-C16:0) + Water => sn-Glycero-3-phosphoethanolamine + proton + Hexadecanoate (n-C16:0) | cytosol | 3.1.1.5 | ERR1022384.contigs.RAST.CDS.194 or ERR1022384.contigs.RAST.CDS.1653 | -
Lysophospholipase L2 (2-acylglycerophosphoethanolamine, n-C16:1) | 2-Acyl-sn-glycero-3-phosphoethanolamine (n-C16:1) + Water => sn-Glycero-3-phosphoethanolamine + proton + Hexadecenoate (n-C16:1) | cytosol | 3.1.1.5 | ERR1022384.contigs.RAST.CDS.1653 or ERR1022384.contigs.RAST.CDS.194 | -
Lysophospholipase L2 (2-acylglycerophosphoethanolamine, n-C18:0) | 2-Acyl-sn-glycero-3-phosphoethanolamine (n-C18:0) + Water => sn-Glycero-3-phosphoethanolamine + proton + octadecanoate (n-C18:0) | cytosol | 3.1.1.5 | ERR1022384.contigs.RAST.CDS.1653 or ERR1022384.contigs.RAST.CDS.194 | -
Lysophospholipase L2 (2-acylglycerophosphoethanolamine, n-C18:1) | 2-Acyl-sn-glycero-3-phosphoethanolamine (n-C18:1) + Water => sn-Glycero-3-phosphoethanolamine + proton + octadecenoate (n-C18:1) | cytosol | 3.1.1.5 | ERR1022384.contigs.RAST.CDS.194 or ERR1022384.contigs.RAST.CDS.1653 | -
Lysophospholipase L2 (2-acylglycerophosphoglycerol, n-C12:0) | 2-Acyl-sn-glycero-3-phosphoglycerol (n-C12:0) + Water => laurate + Glycerophosphoglycerol + proton | cytosol | 3.1.1.5 | ERR1022384.contigs.RAST.CDS.194 or ERR1022384.contigs.RAST.CDS.1653 | -
Lysophospholipase L2 (2-acylglycerophosphoglycerol, n-C14:0) | 2-Acyl-sn-glycero-3-phosphoglycerol (n-C14:0) + Water => Glycerophosphoglycerol + proton + tetradecanoate (n-C14:0) | cytosol | 3.1.1.5 | ERR1022384.contigs.RAST.CDS.1653 or ERR1022384.contigs.RAST.CDS.194 | -
Lysophospholipase L2 (2-acylglycerophosphoglycerol, n-C14:1) | 2-Acyl-sn-glycero-3-phosphoglycerol (n-C14:1) + Water => Glycerophosphoglycerol + proton + tetradecenoate (n-C14:1) | cytosol | 3.1.1.5 | ERR1022384.contigs.RAST.CDS.1653 or ERR1022384.contigs.RAST.CDS.194 | -
Lysophospholipase L2 (2-acylglycerophosphoglycerol, n-C16:0) | 2-Acyl-sn-glycero-3-phosphoglycerol (n-C16:0) + Water => Glycerophosphoglycerol + proton + Hexadecanoate (n-C16:0) | cytosol | 3.1.1.5 | ERR1022384.contigs.RAST.CDS.194 or ERR1022384.contigs.RAST.CDS.1653 | -
Lysophospholipase L2 (2-acylglycerophosphoglycerol, n-C16:1) | 2-Acyl-sn-glycero-3-phosphoglycerol (n-C16:1) + Water => Glycerophosphoglycerol + proton + Hexadecenoate (n-C16:1) | cytosol | 3.1.1.5 | ERR1022384.contigs.RAST.CDS.194 or ERR1022384.contigs.RAST.CDS.1653 | -
Lysophospholipase L2 (2-acylglycerophosphoglycerol, n-C18:0) | 2-Acyl-sn-glycero-3-phosphoglycerol (n-C18:0) + Water => Glycerophosphoglycerol + proton + octadecanoate (n-C18:0) | cytosol | 3.1.1.5 | ERR1022384.contigs.RAST.CDS.1653 or ERR1022384.contigs.RAST.CDS.194 | -
Lysophospholipase L2 (2-acylglycerophosphoglycerol, n-C18:1) | 2-Acyl-sn-glycero-3-phosphoglycerol (n-C18:1) + Water => Glycerophosphoglycerol + proton + octadecenoate (n-C18:1) | cytosol | 3.1.1.5 | ERR1022384.contigs.RAST.CDS.194 or ERR1022384.contigs.RAST.CDS.1653 | -

Subsystem: Glycerophospholipid metabolism